Propanoate degradation in Ornithinimicrobium humiphilum

Class: Organic acid metabolism. Proteins placed by automatic annotation (unreviewed entries).

Member: aconitate hydratase (EC 4.2.1.3). Genes: FB476_1447 (A0A543KNC2)
  citrate = D-threo-isocitrate [RHEA:10336]
Member: 3-isopropylmalate dehydratase (EC 4.2.1.33). Genes: leuC (FB476_0628, A0A543KL22), leuC (FB476_2722, A0A543KRU4)
  (2R,3S)-3-isopropylmalate = (2S)-2-isopropylmalate [RHEA:32287]
